One subsystem of Chlorella Ohadii GEM (fayazsoleymani/c_ohadii_GEM), a genome-scale metabolic model of Chlorella ohadii: 4 reactions and 2 genes.
The model file names no subsystems; reactions are grouped by the subsystem or pathway that their identifiers have in BiGG, VMH, KEGG or MetaCyc, so a group may be only a fragment of its pathway.

reaction | equation | compartment | EC | gene rule | PMID
pyridoxal kinase | pyridoxal [chloroplast] + ATP [chloroplast] + 5.96655e-05 prot_KAI7844367.1 [0] → H+ [chloroplast] + ADP [chloroplast] + pyridoxal 5'-phosphate [chloroplast] | several | 2.7.1.35 | KAI7837973.1 | -
pyridoxamine 5'-phosphate oxidase;pyridoxiamine 5'- phosphate oxidase;pyridoxine-5'-phosphate oxidase | oxygen [cytoplasm] + pyridoxamine 5'-phosphate [cytoplasm] + H2O [cytoplasm] + 1.26867e-05 prot_KAI7844732.1 [0] → ammonium [cytoplasm] + hydrogen peroxide [cytoplasm] + pyridoxal 5'-phosphate [cytoplasm] | several | 1.4.3.5 | KAI7844798.1 | -
pyridoxal kinase;pyridoxine kinase | ATP [chloroplast] + pyridoxine [chloroplast] + 7.79973e-05 prot_KAI7838787.1 [0] → H+ [chloroplast] + ADP [chloroplast] + pyridoxine 5'-phosphate [chloroplast] | several | 2.7.1.35 | KAI7837973.1 | -
pyridoxal kinase;pyridoxamine kinase | ATP [chloroplast] + pyridoxamine [chloroplast] + 6.52964e-05 prot_KAI7843098.1 [0] → H+ [chloroplast] + ADP [chloroplast] + pyridoxamine 5'-phosphate [chloroplast] | several | 2.7.1.35 | KAI7837973.1 | -

Subsystem: pyridoxal 5'-phosphate salvage I